Organism: Amylolactobacillus amylophilus DSM 20533 = JCM 1125. Proteins placed by automatic annotation (unreviewed entries).

Member: acyl phosphate:glycerol-3-phosphate acyltransferase (EC 2.3.1.275). Genes: plsY (FD40_GL000616, A0A0R1YLR2), plsY (LA20533_02955, A0A1L6XEA3), plsY (LA20533_07990, A0A1L6XEF9)
  an acyl phosphate + sn-glycerol 3-phosphate = a 1-acyl-sn-glycero-3-phosphate + phosphate [RHEA:34075]
Member: phosphate acyltransferase (EC 2.3.1.274). Genes: plsX (FD40_GL000783, A0A0R1YKG3)
  a fatty acyl-[ACP] + phosphate = an acyl phosphate + holo-[ACP] [RHEA:42292]
Other members. Genes: plsX (LA20533_00640, A0A1L6XAB2)

Pathway: phospholipid metabolism (lipid metabolism) in Amylolactobacillus amylophilus DSM 20533 = JCM 1125.
